Organism: Novacetimonas maltaceti. Proteins placed by automatic annotation (unreviewed entries).

Sub-pathway: L-threonine from L-aspartate
Step 1 of 5: aspartate kinase (EC 2.7.2.4). Genes: ask (KMAL_01460, A0A2S3W5V1)
  L-aspartate + ATP = 4-phospho-L-aspartate + ADP [RHEA:23776]
Step 2 of 5: aspartate-semialdehyde dehydrogenase (EC 1.2.1.11). Genes: asd2 (KMAL_27230, A0A2S3VYG2)
  L-aspartate 4-semialdehyde + phosphate + NADP(+) = 4-phospho-L-aspartate + NADPH + H(+) [RHEA:24284]
Step 4 of 5: homoserine kinase (EC 2.7.1.39). Genes: thrB (KMAL_04980, A0A2S3W4E8)
  L-homoserine + ATP = O-phospho-L-homoserine + ADP + H(+) [RHEA:13985]
Step 5 of 5: threonine synthase (EC 4.2.3.1). Genes: thrC (KMAL_17880, A0A2S3W137)
  O-phospho-L-homoserine + H2O = L-threonine + phosphate [RHEA:10840]

Not placed at a step:
Other members. Genes: hom (KMAL_06600, A0A2S3W565)

Pathway: L-threonine biosynthesis (amino-acid biosynthesis) in Novacetimonas maltaceti.
